A KEGG organism pathway
Organism: Paenibacillus rhizovicinus (Prokaryotes > Bacteria > Bacilli > Paenibacillus)
Projected from a reference pathway through KEGG orthologs, so not all of it need apply to this organism.

Reactions
  Formaldehyde => Formate. Formaldehyde + NAD+ + H2O <=> Formate + NADH + H+ (R00604, EC 1.2.1.46). Catalysed by glutathione-independent formaldehyde dehydrogenase: fdhA (GZH47_27985).
  1,2-Dichloroethane => 2-Chloroethanol. 1,2-Dichloroethane + H2O <=> 2-Chloroethanol + Hydrochloric acid (R05284, EC 3.8.1.5). Catalysed by haloalkane dehalogenase: GZH47_00125, GZH47_08950.
  Chloroacetaldehyde => Chloroacetic acid. Chloroacetaldehyde + NAD+ + H2O <=> Chloroacetic acid + NADH + H+ (R05286, EC 1.2.1.3). Catalysed by aldehyde dehydrogenase (NAD+): GZH47_23890.
  Chloroacetic acid => Glycolate. Chloroacetic acid + H2O <=> Glycolate + Hydrochloric acid (R05287, EC 3.8.1.2). Catalysed by 2-haloacid dehalogenase: GZH47_01805.
  trans-1,3-Dichloropropene => trans-3-Chloro-2-propene-1-ol. trans-1,3-Dichloropropene + H2O <=> trans-3-Chloro-2-propene-1-ol + Hydrochloric acid (R05367, EC 3.8.1.5). Catalysed by haloalkane dehalogenase: GZH47_00125, GZH47_08950.
  trans-3-Chloro-2-propene-1-ol => trans-3-Chloroallyl aldehyde. trans-3-Chloro-2-propene-1-ol + NAD+ <=> trans-3-Chloroallyl aldehyde + NADH + H+ (R05233, EC 1.1.1.1). Catalysed by S-(hydroxymethyl)glutathione dehydrogenase / alcohol dehydrogenase: GZH47_00105.
  trans-3-Chloroallyl aldehyde => trans-3-Chloroacrylic acid. trans-3-Chloroallyl aldehyde + H2O <=> trans-3-Chloroacrylic acid + 2 H+ (R05237, EC 1.2.1.3). Catalysed by aldehyde dehydrogenase (NAD+): GZH47_23890.
  cis-1,3-Dichloropropene => cis-3-Chloro-2-propene-1-ol. cis-1,3-Dichloropropene + H2O <=> cis-3-Chloro-2-propene-1-ol + Hydrochloric acid (R05368, EC 3.8.1.5). Catalysed by haloalkane dehalogenase: GZH47_00125, GZH47_08950.
  cis-3-Chloro-2-propene-1-ol => cis-3-Chloroallyl aldehyde. cis-3-Chloro-2-propene-1-ol + NAD+ <=> cis-3-Chloroallyl aldehyde + NADH + H+ (R05234, EC 1.1.1.1). Catalysed by S-(hydroxymethyl)glutathione dehydrogenase / alcohol dehydrogenase: GZH47_00105.
  cis-3-Chloroallyl aldehyde => cis-3-Chloroacrylic acid. cis-3-Chloroallyl aldehyde + H2O <=> cis-3-Chloroacrylic acid + 2 H+ (R05238, EC 1.2.1.3). Catalysed by aldehyde dehydrogenase (NAD+): GZH47_23890.

The pathway described above: Chloroalkane and chloroalkene degradation - Paenibacillus rhizovicinus
KEGG pathway prz00625
Class: Metabolism > Xenobiotics biodegradation and metabolism
